Organism: Neisseria wadsworthii 9715. Proteins placed by automatic annotation (unreviewed entries).

Sub-pathway: AMP from IMP
Step 1 of 2: adenylosuccinate synthase (EC 6.3.4.4). Genes: purA (HMPREF9370_1179, G4CQ19)
  IMP + L-aspartate + GTP = N(6)-(1,2-dicarboxyethyl)-AMP + GDP + phosphate + 2 H(+) [RHEA:15753]
Step 2 of 2: adenylosuccinate lyase (EC 4.3.2.2). Genes: purB (HMPREF9370_0196, G4CM87)
  (2S)-2-[5-amino-1-(5-phospho-beta-D-ribosyl)imidazole-4-carboxamido]succinate = 5-amino-1-(5-phospho-beta-D-ribosyl)imidazole-4-carboxamide + fumarate [RHEA:23920]
  N(6)-(1,2-dicarboxyethyl)-AMP = fumarate + AMP [RHEA:16853]

Pathway: AMP biosynthesis via de novo pathway (purine metabolism) in Neisseria wadsworthii 9715.
